Pathway: Taurine and hypotaurine metabolism - Apteryx mantelli mantelli (North Island brown kiwi)
KEGG pathway aam00430
Organism: Apteryx mantelli mantelli (North Island brown kiwi) (Eukaryotes > Animals > Birds > Palaeognathae)
Genes are placed on KEGG's reference pathway by orthology. The organism may not use every step.
Class: Metabolism > Metabolism of other amino acids

Reactions
* L-Cysteate => Taurine. L-Cysteate <=> Taurine + CO2 (R01682, EC 4.1.1.15, 4.1.1.29). Catalysed by glutamate decarboxylase: GAD1 (106499140), GAD2 (106490021); sulfinoalanine decarboxylase / aspartate 1-decarboxylase: GADL1 (106491172), CSAD (106497535).
* Taurine => 5-L-Glutamyl-taurine. (5-L-Glutamyl)-peptide + Taurine <=> Peptide + 5-L-Glutamyl-taurine (R01687, EC 2.3.2.2). Catalysed by gamma-glutamyltranspeptidase / glutathione hydrolase: 106484203, GGT7 (106499902); gamma-glutamyltranspeptidase / glutathione hydrolase / leukotriene-C4 hydrolase: GGT1 (106486250), GGT5 (106486335).
* Taurine => Taurocholate. Choloyl-CoA + Taurine <=> CoA + Taurocholate (R03720, EC 2.3.1.65). Catalysed by bile acid-CoA:amino acid N-acyltransferase: 106494986.
* 3-Sulfino-L-alanine => Hypotaurine. 3-Sulfino-L-alanine <=> Hypotaurine + CO2 (R02466, EC 4.1.1.15, 4.1.1.29). Catalysed by glutamate decarboxylase: GAD1, GAD2; sulfinoalanine decarboxylase / aspartate 1-decarboxylase: GADL1, CSAD.
* Hypotaurine => Taurine. Hypotaurine + NADPH + H+ + Oxygen <=> Taurine + NADP+ + H2O (R12959, EC 1.8.1.-). Catalysed by dimethylaniline monooxygenase (N-oxide forming) / hypotaurine monooxygenase: 106499259, 106499264, 106499270, 106499693, 106499694.
